Organism: Trichophyton verrucosum HKI 0517. Proteins placed by automatic annotation (unreviewed entries).

Sub-pathway: L-glutamate from L-proline
Step 2 of 2: L-glutamate gamma-semialdehyde dehydrogenase (EC 1.2.1.88). Genes: TRV_03380 (D4D8E4), TRV_05545 (D4DEH8)
  L-glutamate 5-semialdehyde + NAD(+) + H2O = L-glutamate + NADH + 2 H(+) [RHEA:30235]

Pathway: L-proline degradation into L-glutamate (amino-acid degradation) in Trichophyton verrucosum HKI 0517.
